A KEGG organism pathway
Organism: Candidatus Kuenenia stuttgartensis (Prokaryotes > Bacteria > Planctomycetota > Kuenenia)
Projected from a reference pathway through KEGG orthologs, so not all of it need apply to this organism.
Only part of this genome's gene assignments is listed here.

Reactions
Malonyl-CoA + Acyl-carrier protein => Malonyl-[acyl-carrier protein]. Malonyl-CoA + Acyl-carrier protein <=> CoA + Malonyl-[acyl-carrier protein] (R01626, EC 2.3.1.39). Catalysed by [acyl-carrier-protein] S-malonyltransferase: fabD (KSMBR1_1176).
Apo-[acyl-carrier protein] => Acyl-carrier protein. CoA + Apo-[acyl-carrier protein] <=> Adenosine 3',5'-bisphosphate + Acyl-carrier protein (R01625, EC 2.7.8.7). Catalysed by holo-[acyl-carrier protein] synthase: acpS (KSMBR1_3647).

The pathway described above: Mycolic acid biosynthesis - Candidatus Kuenenia stuttgartensis
KEGG pathway kst00074
Class: Metabolism > Lipid metabolism
